Pathway: Carbon fixation in photosynthetic organisms - Rhodoferax antarcticus
KEGG pathway rac00710
Organism: Rhodoferax antarcticus (Prokaryotes > Bacteria > Betaproteobacteria > Rhodoferax)
Derived from the reference map by orthology, which does not show that the pathway is active here.
Only part of this genome's gene assignments is listed here.
Class: Metabolism > Energy metabolism

## CAM (Crassulacean acid metabolism), dark (module M00168, complete in this genome)
(1) Phosphoenolpyruvate + CO2 => Oxaloacetate. Orthophosphate + Oxaloacetate <=> H2O + Phosphoenolpyruvate + CO2 (R00345, EC 4.1.1.31). Catalysed by phosphoenolpyruvate carboxylase: RA876_04600.
(2) Oxaloacetate => (S)-Malate. (S)-Malate + NAD+ <=> Oxaloacetate + NADH + H+ (R00342, EC 1.1.1.37). Catalysed by malate dehydrogenase: RA876_05275.

## Reductive pentose phosphate cycle (Calvin cycle) (module M00165, partly present)
(1) CO2 + D-Ribulose 1,5-bisphosphate => 3-Phospho-D-glycerate. D-Ribulose 1,5-bisphosphate + CO2 + H2O <=> 2 3-Phospho-D-glycerate (R00024, EC 4.1.1.39). Catalysed by ribulose-bisphosphate carboxylase large chain: RA876_14655; ribulose-bisphosphate carboxylase small chain: RA876_08450.
(2) 3-Phospho-D-glycerate => 3-Phospho-D-glyceroyl phosphate. ATP + 3-Phospho-D-glycerate <=> ADP + 3-Phospho-D-glyceroyl phosphate (R01512, EC 2.7.2.3). Catalysed by phosphoglycerate kinase: RA876_14600.
(3) 3-Phospho-D-glyceroyl phosphate => D-Glyceraldehyde 3-phosphate. D-Glyceraldehyde 3-phosphate + Orthophosphate + NAD+ <=> 3-Phospho-D-glyceroyl phosphate + NADH + H+ (R01061, EC 1.2.1.12). Catalysed by glyceraldehyde 3-phosphate dehydrogenase (phosphorylating): RA876_01335, RA876_14605.
(4) D-Glyceraldehyde 3-phosphate <=> Glycerone phosphate (R01015, EC 5.3.1.1). Catalysed by triosephosphate isomerase (TIM): RA876_05885.
(5) D-Glyceraldehyde 3-phosphate + Glycerone phosphate => D-Fructose 1,6-bisphosphate. D-Fructose 1,6-bisphosphate <=> Glycerone phosphate + D-Glyceraldehyde 3-phosphate (R01068, EC 4.1.2.13). Catalysed by fructose-bisphosphate aldolase, class II: RA876_14595, RA876_17745.
(6) D-Fructose 1,6-bisphosphate => D-Fructose 6-phosphate. D-Fructose 1,6-bisphosphate + H2O <=> D-Fructose 6-phosphate + Orthophosphate (R00762, EC 3.1.3.11). Catalysed by fructose-1,6-bisphosphatase I / sedoheptulose-1,7-bisphosphatase: RA876_14625; fructose-1,6-bisphosphatase I: RA876_12620.
(7) D-Fructose 6-phosphate + D-Glyceraldehyde 3-phosphate => D-Erythrose 4-phosphate + D-Xylulose 5-phosphate. Reaction R01067.
(8) D-Erythrose 4-phosphate + Glycerone phosphate => Sedoheptulose 1,7-bisphosphate. Sedoheptulose 1,7-bisphosphate <=> Glycerone phosphate + D-Erythrose 4-phosphate (R01829, EC 4.1.2.13). Catalysed by fructose-bisphosphate aldolase, class II: RA876_14595, RA876_17745.
(9) From the product of step 7: D-Erythrose 4-phosphate + D-Fructose 6-phosphate => Sedoheptulose 7-phosphate + D-Glyceraldehyde 3-phosphate. Reaction R08575.
(10) From the product of step 8: Sedoheptulose 1,7-bisphosphate => Sedoheptulose 7-phosphate. Sedoheptulose 1,7-bisphosphate + H2O <=> Sedoheptulose 7-phosphate + Orthophosphate (R01845, EC 3.1.3.11, 3.1.3.37). Catalysed by fructose-1,6-bisphosphatase I / sedoheptulose-1,7-bisphosphatase: RA876_14625.
(11) Sedoheptulose 7-phosphate + D-Glyceraldehyde 3-phosphate => D-Ribose 5-phosphate + D-Xylulose 5-phosphate. Reaction R01641.
(12) D-Ribose 5-phosphate => D-Ribulose 5-phosphate. Reaction R01056.
(13) From the product of step 11: D-Xylulose 5-phosphate => D-Ribulose 5-phosphate. D-Ribulose 5-phosphate <=> D-Xylulose 5-phosphate (R01529, EC 5.1.3.1). Catalysed by ribulose-phosphate 3-epimerase: RA876_14630.
(14) D-Ribulose 5-phosphate => D-Ribulose 1,5-bisphosphate. Reaction R01523.

## Further reactions
(S)-Malate <=> Pyruvate + CO2. (S)-Malate + NADP+ <=> Pyruvate + CO2 + NADPH + H+ (R00216, EC 1.1.1.40). Catalysed by malate dehydrogenase (oxaloacetate-decarboxylating)(NADP+): RA876_00900, RA876_01825.

## Modules complete in this genome
CAM (Crassulacean acid metabolism), dark (M00168)
